Alpk3
Organism: Rattus norvegicus (translated from human by orthology)
Evidence: text mining, prediction, high-throughput screens or automatic expansion of pathway diagrams; not curated as such by hand
Identifier: D3ZH28

Text-mined or predicted regulation:
1. Transcription factors without a cited paper, each regulates transcription of Alpk3: A0A8I5ZMQ8, A6IHU9, Egr1, Foxa1, Mitf, Tfap2c [PAZAR, DoRothEA confidence D]; Hnf4a [JASPAR, PAZAR, DoRothEA confidence C]; Zc3h8 [ReMap, DoRothEA confidence D]